Organism: Carpinus fangiana
Source: MapMan bin assignment (PLAZA 5.0)

Genes assigned to this bin (1):
- Cfa003275

MapMan bin: DNA damage response > mismatch repair (MMR) > MSH2-x mismatch repair heterodimer components > component MSH7
Identifier: 14.7.1.4
Parent bin: DNA damage response > mismatch repair (MMR) > MSH2-x mismatch repair heterodimer components
